A KEGG organism pathway
Organism: Planktomarina temperata (Prokaryotes > Bacteria > Alphaproteobacteria > Planktomarina)
The steps and any description are KEGG's general ones. This genome's genes are matched to them by orthology.

## Reaction sequence 1 (genes listed for only part of it)
(1) Chorismate <=> 4-Hydroxybenzoate. Reaction R01302. No gene is listed for this step.
(2) 4-Hydroxybenzoate + all-trans-Polyprenyl diphosphate => 4-Hydroxy-3-polyprenylbenzoate. all-trans-Polyprenyl diphosphate + 4-Hydroxybenzoate <=> 4-Hydroxy-3-polyprenylbenzoate + Diphosphate (R05000, EC 2.5.1.39). Catalysed by 4-hydroxybenzoate polyprenyltransferase: RCA23_c05570.
(3) 4-Hydroxy-3-polyprenylbenzoate => 2-Polyprenylphenol. Reaction R04985. No gene is listed for this step.
(4) 2-Polyprenylphenol => 2-Polyprenyl-6-hydroxyphenol. Reaction R08768. No gene is listed for this step.
(5) 2-Polyprenyl-6-hydroxyphenol => 2-Polyprenyl-6-methoxyphenol. 2-Polyprenyl-6-hydroxyphenol + S-Adenosyl-L-methionine <=> 2-Polyprenyl-6-methoxyphenol + S-Adenosyl-L-homocysteine (R08769, EC 2.1.1.222). Catalysed by 2-polyprenyl-6-hydroxyphenyl methylase / 3-demethylubiquinone-9 3-methyltransferase: ubiG (RCA23_c30820).
(6) 2-Polyprenyl-6-methoxyphenol => 2-Methoxy-6-all-trans-polyprenyl-1,4-benzoquinol. 2-Polyprenyl-6-methoxyphenol + Oxygen <=> 2-Methoxy-6-all-trans-polyprenyl-1,4-benzoquinol + H2O (R12658, EC 1.14.13.-). Catalysed by 2-octaprenyl-6-methoxyphenol hydroxylase: RCA23_c00530, ubiH (RCA23_c02470).
(7) 2-Methoxy-6-all-trans-polyprenyl-1,4-benzoquinol => 5-Methoxy-2-methyl-3-(all-trans-polyprenyl)benzene-1,4-diol. S-Adenosyl-L-methionine + 2-Methoxy-6-all-trans-polyprenyl-1,4-benzoquinol <=> S-Adenosyl-L-homocysteine + 5-Methoxy-2-methyl-3-(all-trans-polyprenyl)benzene-1,4-diol (R09737, EC 2.1.1.201). Catalysed by demethylmenaquinone methyltransferase / 2-methoxy-6-polyprenyl-1,4-benzoquinol methylase: ubiE (RCA23_c31030).
(8) 5-Methoxy-2-methyl-3-(all-trans-polyprenyl)benzene-1,4-diol => 3-Demethylubiquinol. Reaction R12067. No gene is listed for this step.
(9) 3-Demethylubiquinol => Ubiquinol. S-Adenosyl-L-methionine + 3-Demethylubiquinol <=> S-Adenosyl-L-homocysteine + Ubiquinol (R12657, EC 2.1.1.64). Catalysed by 2-polyprenyl-6-hydroxyphenyl methylase / 3-demethylubiquinone-9 3-methyltransferase: ubiG.

## Further reactions
Demethylmenaquinol => Menaquinol. Demethylmenaquinol + S-Adenosyl-L-methionine <=> Menaquinol + S-Adenosyl-L-homocysteine (R09736, EC 2.1.1.163). Catalysed by demethylmenaquinone methyltransferase / 2-methoxy-6-polyprenyl-1,4-benzoquinol methylase: ubiE.
4-Hydroxybenzoyl-CoA => 4-Hydroxybenzoate. 4-Hydroxybenzoyl-CoA + H2O <=> 4-Hydroxybenzoate + CoA (R01301, EC 3.1.2.23). Catalysed by 4-hydroxybenzoyl-CoA thioesterase: RCA23_c19050.
2-Polyprenyl-6-methoxyphenol + Oxygen <=> 2-Polyprenyl-6-methoxy-1,4-benzoquinone + H2O (R08773, EC 1.14.13.-). Catalysed by 2-octaprenyl-6-methoxyphenol hydroxylase: RCA23_c00530, ubiH.
2-Polyprenyl-6-methoxy-1,4-benzoquinone + S-Adenosyl-L-methionine <=> 2-Polyprenyl-3-methyl-6-methoxy-1,4-benzoquinone + S-Adenosyl-L-homocysteine (R08774). Catalysed by demethylmenaquinone methyltransferase / 2-methoxy-6-polyprenyl-1,4-benzoquinol methylase: ubiE.

Name of this pathway: Ubiquinone and other terpenoid-quinone biosynthesis - Planktomarina temperata
KEGG pathway ptp00130
Class: Metabolism > Metabolism of cofactors and vitamins
